Organism: Sorghum bicolor
Source: MapMan bin assignment (PLAZA 5.0)

Genes assigned to this bin (3):
- LOC8080396 (probable plastidic glucose transporter 2)
- LOC110433491 (plastidic glucose transporter 4)
- LOC8055792 (probable plastidic glucose transporter 1)

MapMan bin: Solute transport > carrier-mediated transport > MFS superfamily > SP family > hexose transporter (SGB/GlcT)
Identifier: 24.2.2.1.1
Parent bin: Solute transport > carrier-mediated transport > MFS superfamily > SP family
